LPS lipid A biosynthesis in Hathewaya histolytica

Class: Bacterial outer membrane biogenesis. Proteins placed by automatic annotation (unreviewed entries).

Member: UDP-N-acetylglucosamine diphosphorylase (EC 2.7.7.23); glucosamine-1-phosphate N-acetyltransferase (EC 2.3.1.157). Genes: gcaD (NCTC503_02526, A0A4U9RSX8)
  N-acetyl-alpha-D-glucosamine 1-phosphate + UTP + H(+) = UDP-N-acetyl-alpha-D-glucosamine + diphosphate [RHEA:13509]
  alpha-D-glucosamine 1-phosphate + acetyl-CoA = N-acetyl-alpha-D-glucosamine 1-phosphate + CoA + H(+) [RHEA:13725]
